L-isoleucine biosynthesis in Alteromonas profundi

Class: Amino-acid biosynthesis. Proteins placed by automatic annotation (unreviewed entries).

Sub-pathway: 2-oxobutanoate from L-threonine
Step 1 of 1: threonine ammonia-lyase (EC 4.3.1.19). Genes: ilvA (GTH32_06305, A0A7X5RKK2)
  L-threonine = 2-oxobutanoate + NH4(+) [RHEA:22108]

Sub-pathway: L-isoleucine from 2-oxobutanoate
Step 1 of 4: acetolactate synthase (EC 2.2.1.6). Genes: ilvN (GTH32_16630, A0A7X5LNS7), GTH32_16625 (A0A7X5LNW3)
  2 pyruvate + H(+) = (2S)-2-acetolactate + CO2 [RHEA:25249]
Step 2 of 4: ketol-acid reductoisomerase (NADP(+)) (EC 1.1.1.86); ketol-acid reductoisomerase [NAD(P)(+)] (EC 1.1.1.383). Genes: ilvC (GTH32_06330, A0A7X5LK29)
  (2R)-2,3-dihydroxy-3-methylbutanoate + NADP(+) = (2S)-2-acetolactate + NADPH + H(+) [RHEA:22068]
  (2R,3R)-2,3-dihydroxy-3-methylpentanoate + NADP(+) = (S)-2-ethyl-2-hydroxy-3-oxobutanoate + NADPH + H(+) [RHEA:13493]
Step 3 of 4: dihydroxy-acid dehydratase (EC 4.2.1.9). Genes: ilvD (GTH32_06310, A0A7X5RKF2)
  (2R)-2,3-dihydroxy-3-methylbutanoate = 3-methyl-2-oxobutanoate + H2O [RHEA:24809]
  (2R,3R)-2,3-dihydroxy-3-methylpentanoate = (S)-3-methyl-2-oxopentanoate + H2O [RHEA:27694]
Step 4 of 4: branched-chain-amino-acid transaminase (EC 2.6.1.42). Genes: GTH32_15570 (A0A7X5LNI8)
  L-isoleucine + 2-oxoglutarate = (S)-3-methyl-2-oxopentanoate + L-glutamate [RHEA:24801]
  L-leucine + 2-oxoglutarate = 4-methyl-2-oxopentanoate + L-glutamate [RHEA:18321]
  L-valine + 2-oxoglutarate = 3-methyl-2-oxobutanoate + L-glutamate [RHEA:24813]
